Organism: Panicum hallii
Source: MapMan bin assignment (PLAZA 5.0)

Catalytic component CDKA (2):
Pahal.9G630400, Pahal.1G018200

Catalytic component CDKB (3):
Pahal.3G010600, Pahal.6G263000, Pahal.8G011400

Catalytic component CDKC (3):
Pahal.3G295400, Pahal.5G013400, Pahal.6G225600

Catalytic component CDKD (1):
Pahal.3G293000

Catalytic component CDKE (1):
Pahal.9G366100

Catalytic component CDKF (1):
Pahal.4G206200

Catalytic component CDKG (2):
Pahal.1G295500, Pahal.7G199000

Scaffolding component CKS (1):
Pahal.9G605700

MapMan bin: Cell cycle organisation > cell cycle control > cyclin-dependent regulation > cyclin-dependent protein kinase complex
Identifier: 13.1.1.2
Parent bin: Cell cycle organisation > cell cycle control > cyclin-dependent regulation
Child terms with annotated genes: Cell cycle organisation > cell cycle control > cyclin-dependent regulation > cyclin-dependent protein kinase complex > catalytic component CDKA (2); Cell cycle organisation > cell cycle control > cyclin-dependent regulation > cyclin-dependent protein kinase complex > catalytic component CDKB (3); Cell cycle organisation > cell cycle control > cyclin-dependent regulation > cyclin-dependent protein kinase complex > catalytic component CDKC (3); Cell cycle organisation > cell cycle control > cyclin-dependent regulation > cyclin-dependent protein kinase complex > catalytic component CDKD (1); Cell cycle organisation > cell cycle control > cyclin-dependent regulation > cyclin-dependent protein kinase complex > catalytic component CDKE (1); Cell cycle organisation > cell cycle control > cyclin-dependent regulation > cyclin-dependent protein kinase complex > catalytic component CDKF (1); Cell cycle organisation > cell cycle control > cyclin-dependent regulation > cyclin-dependent protein kinase complex > catalytic component CDKG (2); Cell cycle organisation > cell cycle control > cyclin-dependent regulation > cyclin-dependent protein kinase complex > scaffolding component CKS (1)
